L-alanine degradation via dehydrogenase pathway in Paenibacillus glacialis

Class: Amino-acid degradation. Proteins placed by automatic annotation (unreviewed entries).

Sub-pathway: NH(3) and pyruvate from L-alanine
Step 1 of 1: alanine dehydrogenase (EC 1.4.1.1). Genes: PGLA_09970 (A0A162K493)
  L-alanine + NAD(+) + H2O = pyruvate + NH4(+) + NADH + H(+) [RHEA:18405]
